One subsystem of Lactobacillus namurensis DSM 19117 (Tjmoutinho/Lactobacillus), a genome-scale metabolic model of Levilactobacillus namurensis DSM 19117: 100 reactions and 86 genes.
The model file names no subsystems; reactions are grouped by the subsystem or pathway that their identifiers have in BiGG, VMH, KEGG or MetaCyc, so a group may be only a fragment of its pathway.

1. hydrogenase (ubiquinone-8: 2 protons), EC 1.18.99.1
   2 H+ [cytosol] + H2 [cytosol] + Ubiquinone-8 [cytosol] → 2 H+ [extracellular] + Ubiquinol-8 [cytosol]
   Genes: 1423773_._3_._peg_._1400

2. L-methionine R-oxide transport via ABC system
   H2O [cytosol] + ATP [cytosol] + L-methionine R-oxide [extracellular] → ADP [cytosol] + Phosphate [cytosol] + H+ [cytosol] + L-methionine R-oxide [cytosol]
   Genes: 1423773_._3_._peg_._946 and 1423773_._3_._peg_._948

3. Lead (Pb+2) ABC transporter
   H2O [cytosol] + ATP [cytosol] + Pb [cytosol] → ADP [cytosol] + Phosphate [cytosol] + H+ [cytosol] + Pb [extracellular]
   Genes: 1423773_._3_._peg_._111 or 1423773_._3_._peg_._1115 or 1423773_._3_._peg_._1454

4. glycine transport in/out via proton symport, EC 2.A.3.1.-
   Glycine [extracellular] + H+ [extracellular] ⇌ Glycine [cytosol] + H+ [cytosol]
   Genes: 1423773_._3_._peg_._1184 or 1423773_._3_._peg_._15

5. oligopeptide-transporting ATPase, EC 3.6.3.23, 3.A.1.5.-
   H2O [cytosol] + ATP [cytosol] + L-alanylglycine [extracellular] → ADP [cytosol] + Phosphate [cytosol] + H+ [cytosol] + L-alanylglycine [cytosol]
   Genes: (1423773_._3_._peg_._204 or 1423773_._3_._peg_._893 or 1423773_._3_._peg_._898) or (1423773_._3_._peg_._202 or 1423773_._3_._peg_._895 or 1423773_._3_._peg_._900) or (1423773_._3_._peg_._203 or 1423773_._3_._peg_._892 or 1423773_._3_._peg_._897) or (1423773_._3_._peg_._1038 or 1423773_._3_._peg_._1587 or 1423773_._3_._peg_._198 or 1423773_._3_._peg_._199 or 1423773_._3_._peg_._200 or 1423773_._3_._peg_._2251 or 1423773_._3_._peg_._2298 or 1423773_._3_._peg_._2299 or 1423773_._3_._peg_._896 or 1423773_._3_._peg_._901 or 1423773_._3_._peg_._944 or 1423773_._3_._peg_._955)

6. Dipeptide transport via ABC system (ala-thr), EC 3.A.1.5.-
   H2O [cytosol] + ATP [cytosol] + ala-L-Thr-L [extracellular] → ADP [cytosol] + Phosphate [cytosol] + H+ [cytosol] + ala-L-Thr-L [cytosol]
   Genes: (1423773_._3_._peg_._204 or 1423773_._3_._peg_._893 or 1423773_._3_._peg_._898) or (1423773_._3_._peg_._202 or 1423773_._3_._peg_._895 or 1423773_._3_._peg_._900) or (1423773_._3_._peg_._203 or 1423773_._3_._peg_._892 or 1423773_._3_._peg_._897) or (1423773_._3_._peg_._1038 or 1423773_._3_._peg_._1587 or 1423773_._3_._peg_._198 or 1423773_._3_._peg_._199 or 1423773_._3_._peg_._200 or 1423773_._3_._peg_._2251 or 1423773_._3_._peg_._2298 or 1423773_._3_._peg_._2299 or 1423773_._3_._peg_._896 or 1423773_._3_._peg_._901 or 1423773_._3_._peg_._944 or 1423773_._3_._peg_._955)

7. Dipeptide transport via ABC system (ala-glu), EC 3.A.1.5.-
   H2O [cytosol] + ATP [cytosol] + ala-L-glu-L [extracellular] → ADP [cytosol] + Phosphate [cytosol] + H+ [cytosol] + ala-L-glu-L [cytosol]
   Genes: (1423773_._3_._peg_._204 or 1423773_._3_._peg_._893 or 1423773_._3_._peg_._898) or (1423773_._3_._peg_._202 or 1423773_._3_._peg_._895 or 1423773_._3_._peg_._900) or (1423773_._3_._peg_._203 or 1423773_._3_._peg_._892 or 1423773_._3_._peg_._897) or (1423773_._3_._peg_._1038 or 1423773_._3_._peg_._1587 or 1423773_._3_._peg_._198 or 1423773_._3_._peg_._199 or 1423773_._3_._peg_._200 or 1423773_._3_._peg_._2251 or 1423773_._3_._peg_._2298 or 1423773_._3_._peg_._2299 or 1423773_._3_._peg_._896 or 1423773_._3_._peg_._901 or 1423773_._3_._peg_._944 or 1423773_._3_._peg_._955)

8. salicin transport via PEP:Pyr PTS
   Phosphoenolpyruvate [cytosol] + Salicin [extracellular] ⇌ Pyruvate [cytosol] + Salicin-6P [cytosol]
   Genes: 1423773_._3_._peg_._247

9. D-glucosamine transport via PEP:Pyr PTS
   Phosphoenolpyruvate [cytosol] + GLUM [extracellular] ⇌ Pyruvate [cytosol] + D-Glucosamine phosphate [cytosol]
   Genes: 1423773_._3_._peg_._247

10. D-fructose transport via PEP:Pyr PTS
   Phosphoenolpyruvate [cytosol] + D-Fructose [extracellular] ⇌ Pyruvate [cytosol] + D-fructose-1-phosphate [cytosol]
   Genes: 1423773_._3_._peg_._247

11. mannitol transport via PEP:Pyr PTS
   Phosphoenolpyruvate [cytosol] + D-Mannitol [extracellular] ⇌ Pyruvate [cytosol] + D-mannitol-1-phosphate [cytosol]
   Genes: 1423773_._3_._peg_._247

12. maltose transport via PEP:Pyr PTS
   Phosphoenolpyruvate [cytosol] + Maltose [extracellular] ⇌ Pyruvate [cytosol] + maltose-6-phosphate [cytosol]
   Genes: 1423773_._3_._peg_._247

13. sucrose transport via PEP:Pyr PTS
   Phosphoenolpyruvate [cytosol] + Sucrose [extracellular] ⇌ Pyruvate [cytosol] + 6-Phosphosucrose [cytosol]
   Genes: 1423773_._3_._peg_._247

14. Galactitol transport via PEP:Pyr PTS
   Phosphoenolpyruvate [cytosol] + Dulcose [extracellular] ⇌ Pyruvate [cytosol] + Galactitol 1-phosphate [cytosol]
   Genes: 1423773_._3_._peg_._247

15. N-Acetyl-D-glucosamine transport via PEP:Pyr PTS
   Phosphoenolpyruvate [cytosol] + N-Acetyl-D-glucosamine [extracellular] ⇌ Pyruvate [cytosol] + N-Acetyl-D-glucosamine 6-phosphate [cytosol]
   Genes: 1423773_._3_._peg_._247

16. arbutin transport via PEP:Pyr PTS
   Phosphoenolpyruvate [cytosol] + Ursin [extracellular] ⇌ Pyruvate [cytosol] + Arbutin-6P [cytosol]
   Genes: 1423773_._3_._peg_._247

17. D-sorbitol transport via PEP:Pyr PTS
   Phosphoenolpyruvate [cytosol] + Sorbitol [extracellular] ⇌ Pyruvate [cytosol] + Sorbitol 6-phosphate [cytosol]
   Genes: 1423773_._3_._peg_._247

18. D-mannose transport via PEP:Pyr PTS
   Phosphoenolpyruvate [cytosol] + D-Mannose [extracellular] ⇌ Pyruvate [cytosol] + D-mannose-6-phosphate [cytosol]
   Genes: 1423773_._3_._peg_._1718 or ((1423773_._3_._peg_._1720 or 1423773_._3_._peg_._1721) and 1423773_._3_._peg_._1719 and 1423773_._3_._peg_._1721 and 1423773_._3_._peg_._247)

19. D-glucose transport via PEP:Pyr PTS
   D-Glucose [extracellular] + Phosphoenolpyruvate [cytosol] ⇌ Pyruvate [cytosol] + D-glucose-6-phosphate [cytosol]
   Genes: 1423773_._3_._peg_._247

20. trehalose transport via PEP:Pyr PTS
   Phosphoenolpyruvate [cytosol] + TRHL [extracellular] ⇌ Pyruvate [cytosol] + Trehalose 6-phosphate [cytosol]
   Genes: 1423773_._3_._peg_._247

21. Cadmium-translocating P-type ATPase, EC 3.6.3.3, 3.6.3.46, 3.A.3.-.-
   H2O [cytosol] + ATP [cytosol] + Cd2+ [cytosol] → ADP [cytosol] + Phosphate [cytosol] + H+ [cytosol] + Cd2+ [extracellular]
   Genes: 1423773_._3_._peg_._111 or 1423773_._3_._peg_._1115 or 1423773_._3_._peg_._1454

22. H2Ot5
   H2O [cytosol] → H2O [extracellular]

23. oligopeptide-transporting ATPase, EC 3.6.3.23, 3.A.1.5.-
   H2O [cytosol] + ATP [cytosol] + Cys-Gly [extracellular] → ADP [cytosol] + Phosphate [cytosol] + H+ [cytosol] + Cys-Gly [cytosol]
   Genes: (1423773_._3_._peg_._204 or 1423773_._3_._peg_._893 or 1423773_._3_._peg_._898) or (1423773_._3_._peg_._202 or 1423773_._3_._peg_._895 or 1423773_._3_._peg_._900) or (1423773_._3_._peg_._203 or 1423773_._3_._peg_._892 or 1423773_._3_._peg_._897) or (1423773_._3_._peg_._1038 or 1423773_._3_._peg_._1587 or 1423773_._3_._peg_._198 or 1423773_._3_._peg_._199 or 1423773_._3_._peg_._200 or 1423773_._3_._peg_._2251 or 1423773_._3_._peg_._2298 or 1423773_._3_._peg_._2299 or 1423773_._3_._peg_._896 or 1423773_._3_._peg_._901 or 1423773_._3_._peg_._944 or 1423773_._3_._peg_._955)

24. D-gluconate transport via proton symport, reversible
   H+ [extracellular] + GLCN [extracellular] ⇌ H+ [cytosol] + GLCN [cytosol]
   Genes: 1423773_._3_._peg_._1386 or 1423773_._3_._peg_._271 or 1423773_._3_._peg_._281

25. Ammonia transport via diffusion
   NH3 [extracellular] ⇌ NH3 [cytosol]
   Genes: 1423773_._3_._peg_._693

26. arginine/ornithine antiporter
   L-Arginine [extracellular] + Ornithine [cytosol] ⇌ L-Arginine [cytosol] + Ornithine [extracellular]
   Genes: 1423773_._3_._peg_._1839 or 1423773_._3_._peg_._1847 or 1423773_._3_._peg_._234

27. oligopeptide-transporting ATPase, EC 3.6.3.23, 3.A.1.5.-
   H2O [cytosol] + ATP [cytosol] + Gly-Met [extracellular] → ADP [cytosol] + Phosphate [cytosol] + H+ [cytosol] + Gly-Met [cytosol]
   Genes: (1423773_._3_._peg_._204 or 1423773_._3_._peg_._893 or 1423773_._3_._peg_._898) or (1423773_._3_._peg_._202 or 1423773_._3_._peg_._895 or 1423773_._3_._peg_._900) or (1423773_._3_._peg_._203 or 1423773_._3_._peg_._892 or 1423773_._3_._peg_._897) or (1423773_._3_._peg_._1038 or 1423773_._3_._peg_._1587 or 1423773_._3_._peg_._198 or 1423773_._3_._peg_._199 or 1423773_._3_._peg_._200 or 1423773_._3_._peg_._2251 or 1423773_._3_._peg_._2298 or 1423773_._3_._peg_._2299 or 1423773_._3_._peg_._896 or 1423773_._3_._peg_._901 or 1423773_._3_._peg_._944 or 1423773_._3_._peg_._955)

28. phosphate-transporting ATPase, EC 3.6.3.27, 3.A.1.7.-, 7.3.2.1
   H2O [cytosol] + ATP [cytosol] + Phosphate [extracellular] ⇌ ADP [cytosol] + 2 Phosphate [cytosol] + H+ [cytosol]
   Genes: (1423773_._3_._peg_._1611 or 1423773_._3_._peg_._383) and (1423773_._3_._peg_._1612 or 1423773_._3_._peg_._384) and (1423773_._3_._peg_._1613 or 1423773_._3_._peg_._385) and (1423773_._3_._peg_._1614 or 1423773_._3_._peg_._1615 or 1423773_._3_._peg_._386)

29. nonpolar-amino-acid-transporting ATPase, EC 3.6.3.22
   H2O [cytosol] + ATP [cytosol] + L-Methionine [extracellular] → ADP [cytosol] + Phosphate [cytosol] + L-Methionine [cytosol] + H+ [cytosol]
   Genes: 1423773_._3_._peg_._946 and 1423773_._3_._peg_._948

30. cytochrome oxidase bo3 (ubiquinol-8: 2.5 protons)
   0.5 O2 [cytosol] + 2.5 H+ [cytosol] + Ubiquinol-8 [cytosol] → H2O [cytosol] + 2.5 H+ [extracellular] + Ubiquinone-8 [cytosol]
   Genes: 1423773_._3_._peg_._1400 and 1423773_._3_._peg_._1401

31. Choline ABC transport
   H2O [cytosol] + ATP [cytosol] + Choline sulfate [extracellular] → ADP [cytosol] + Phosphate [cytosol] + H+ [cytosol] + Choline sulfate [cytosol]
   Genes: 1423773_._3_._peg_._1899

32. zinc transport via ABC system, EC 3.A.1.15.-, 7.2.2.s
   H2O [cytosol] + ATP [cytosol] + Zn2+ [extracellular] → ADP [cytosol] + Phosphate [cytosol] + Zn2+ [cytosol] + H+ [cytosol]
   Genes: 1423773_._3_._peg_._1783

33. choline transport via ABC system
   H2O [cytosol] + ATP [cytosol] + Choline [extracellular] → ADP [cytosol] + Phosphate [cytosol] + H+ [cytosol] + Choline [cytosol]
   Genes: 1423773_._3_._peg_._1899

34. oligopeptide-transporting ATPase, EC 3.6.3.23, 3.A.1.5.-
   H2O [cytosol] + ATP [cytosol] + ala-L-asp-L [extracellular] → ADP [cytosol] + Phosphate [cytosol] + H+ [cytosol] + ala-L-asp-L [cytosol]
   Genes: (1423773_._3_._peg_._204 or 1423773_._3_._peg_._893 or 1423773_._3_._peg_._898) or (1423773_._3_._peg_._202 or 1423773_._3_._peg_._895 or 1423773_._3_._peg_._900) or (1423773_._3_._peg_._203 or 1423773_._3_._peg_._892 or 1423773_._3_._peg_._897) or (1423773_._3_._peg_._1038 or 1423773_._3_._peg_._1587 or 1423773_._3_._peg_._198 or 1423773_._3_._peg_._199 or 1423773_._3_._peg_._200 or 1423773_._3_._peg_._2251 or 1423773_._3_._peg_._2298 or 1423773_._3_._peg_._2299 or 1423773_._3_._peg_._896 or 1423773_._3_._peg_._901 or 1423773_._3_._peg_._944 or 1423773_._3_._peg_._955)

35. Gly-Phe ABC transporters, EC 3.A.1.5.-
   H2O [cytosol] + ATP [cytosol] + Gly-Phe [extracellular] → ADP [cytosol] + Phosphate [cytosol] + H+ [cytosol] + Gly-Phe [cytosol]
   Genes: (1423773_._3_._peg_._204 or 1423773_._3_._peg_._893 or 1423773_._3_._peg_._898) or (1423773_._3_._peg_._202 or 1423773_._3_._peg_._895 or 1423773_._3_._peg_._900) or (1423773_._3_._peg_._203 or 1423773_._3_._peg_._892 or 1423773_._3_._peg_._897) or (1423773_._3_._peg_._1038 or 1423773_._3_._peg_._1587 or 1423773_._3_._peg_._198 or 1423773_._3_._peg_._199 or 1423773_._3_._peg_._200 or 1423773_._3_._peg_._2251 or 1423773_._3_._peg_._2298 or 1423773_._3_._peg_._2299 or 1423773_._3_._peg_._896 or 1423773_._3_._peg_._901 or 1423773_._3_._peg_._944 or 1423773_._3_._peg_._955)

36. D-serine transport via proton symport, EC 2.A.3.1.-
   H+ [extracellular] + D-Serine [extracellular] ⇌ H+ [cytosol] + D-Serine [cytosol]
   Genes: 1423773_._3_._peg_._1184 or 1423773_._3_._peg_._15

37. SERt2, EC 2.A.42.-.-
   L-Serine [extracellular] + H+ [extracellular] ⇌ L-Serine [cytosol] + H+ [cytosol]
   Genes: 1423773_._3_._peg_._1184 or 1423773_._3_._peg_._15

38. D-xylose transport in via proton symport
   H+ [extracellular] + Xylose [extracellular] ⇌ H+ [cytosol] + Xylose [cytosol]
   Genes: (1423773_._3_._peg_._1789 or 1423773_._3_._peg_._2276 or 1423773_._3_._peg_._837 or 1423773_._3_._peg_._838 or 1423773_._3_._peg_._90) or (1423773_._3_._peg_._122 or 1423773_._3_._peg_._840)

39. D-methionine transport via ABC system, EC 7.4.2.j
   H2O [cytosol] + ATP [cytosol] + D-Methionine [extracellular] → ADP [cytosol] + Phosphate [cytosol] + H+ [cytosol] + D-Methionine [cytosol]
   Genes: 1423773_._3_._peg_._946 and 1423773_._3_._peg_._948

40. Aspartate-H+ symport
   L-Aspartate [extracellular] + H+ [extracellular] ⇌ L-Aspartate [cytosol] + H+ [cytosol]
   Genes: 1423773_._3_._peg_._2189

41. Butyro-betaine ABC transport
   H2O [cytosol] + ATP [cytosol] + Butyro-betaine [extracellular] → ADP [cytosol] + Phosphate [cytosol] + H+ [cytosol] + Butyro-betaine [cytosol]
   Genes: 1423773_._3_._peg_._1499 and 1423773_._3_._peg_._1500 and 1423773_._3_._peg_._1500

42. Gly-Cys ABC transporters, EC 3.A.1.5.-
   H2O [cytosol] + ATP [cytosol] + Gly-Cys [extracellular] → ADP [cytosol] + Phosphate [cytosol] + H+ [cytosol] + Gly-Cys [cytosol]
   Genes: (1423773_._3_._peg_._204 or 1423773_._3_._peg_._893 or 1423773_._3_._peg_._898) or (1423773_._3_._peg_._202 or 1423773_._3_._peg_._895 or 1423773_._3_._peg_._900) or (1423773_._3_._peg_._203 or 1423773_._3_._peg_._892 or 1423773_._3_._peg_._897) or (1423773_._3_._peg_._1038 or 1423773_._3_._peg_._1587 or 1423773_._3_._peg_._198 or 1423773_._3_._peg_._199 or 1423773_._3_._peg_._200 or 1423773_._3_._peg_._2251 or 1423773_._3_._peg_._2298 or 1423773_._3_._peg_._2299 or 1423773_._3_._peg_._896 or 1423773_._3_._peg_._901 or 1423773_._3_._peg_._944 or 1423773_._3_._peg_._955)

43. Xanthine ion-coupled transport, EC 2.A.40.-.-
   H+ [extracellular] + XAN [extracellular] ⇌ H+ [cytosol] + XAN [cytosol]
   Genes: 1423773_._3_._peg_._403

44. oligopeptide-transporting ATPase, EC 3.6.3.23, 3.A.1.5.-
   H2O [cytosol] + ATP [cytosol] + Gly-Gln [extracellular] → ADP [cytosol] + Phosphate [cytosol] + H+ [cytosol] + Gly-Gln [cytosol]
   Genes: (1423773_._3_._peg_._204 or 1423773_._3_._peg_._893 or 1423773_._3_._peg_._898) or (1423773_._3_._peg_._202 or 1423773_._3_._peg_._895 or 1423773_._3_._peg_._900) or (1423773_._3_._peg_._203 or 1423773_._3_._peg_._892 or 1423773_._3_._peg_._897) or (1423773_._3_._peg_._1038 or 1423773_._3_._peg_._1587 or 1423773_._3_._peg_._198 or 1423773_._3_._peg_._199 or 1423773_._3_._peg_._200 or 1423773_._3_._peg_._2251 or 1423773_._3_._peg_._2298 or 1423773_._3_._peg_._2299 or 1423773_._3_._peg_._896 or 1423773_._3_._peg_._901 or 1423773_._3_._peg_._944 or 1423773_._3_._peg_._955)

45. allantoin transport in via proton symport
   H+ [extracellular] + Allantoin [extracellular] ⇌ H+ [cytosol] + Allantoin [cytosol]
   Genes: 1423773_._3_._peg_._2163

46. riboflavin transport in via proton symport
   H+ [extracellular] + Riboflavin [extracellular] ⇌ H+ [cytosol] + Riboflavin [cytosol]
   Genes: 1423773_._3_._peg_._27

47. D-alanine transport via proton symport, EC 2.A.3.1.-
   H+ [extracellular] + D-Alanine [extracellular] ⇌ H+ [cytosol] + D-Alanine [cytosol]
   Genes: (1423773_._3_._peg_._1184 or 1423773_._3_._peg_._15) or (1423773_._3_._peg_._1184 or 1423773_._3_._peg_._15)

48. cytosine transport in via proton symport
   H+ [extracellular] + Cytosine [extracellular] ⇌ H+ [cytosol] + Cytosine [cytosol]
   Genes: 1423773_._3_._peg_._2163

49. Thiamine transporter
   H+ [extracellular] + Thiamin [extracellular] ⇌ H+ [cytosol] + Thiamin [cytosol]
   Genes: 1423773_._3_._peg_._2163

50. L-lysine reversible transport via proton symport
   L-Lysine [extracellular] + H+ [extracellular] ⇌ L-Lysine [cytosol] + H+ [cytosol]
   Genes: 1423773_._3_._peg_._722

51. Glycine betaine transport via ABC system, EC 3.A.1.12.-
   H2O [cytosol] + ATP [cytosol] + BET [extracellular] → ADP [cytosol] + Phosphate [cytosol] + H+ [cytosol] + BET [cytosol]
   Genes: (1423773_._3_._peg_._1499 and 1423773_._3_._peg_._1500 and 1423773_._3_._peg_._1500) or 1423773_._3_._peg_._1499

52. Gly-Try ABC transporters, EC 3.A.1.5.-
   H2O [cytosol] + ATP [cytosol] + Gly-Tyr [extracellular] → ADP [cytosol] + Phosphate [cytosol] + H+ [cytosol] + Gly-Tyr [cytosol]
   Genes: (1423773_._3_._peg_._204 or 1423773_._3_._peg_._893 or 1423773_._3_._peg_._898) or (1423773_._3_._peg_._202 or 1423773_._3_._peg_._895 or 1423773_._3_._peg_._900) or (1423773_._3_._peg_._203 or 1423773_._3_._peg_._892 or 1423773_._3_._peg_._897) or (1423773_._3_._peg_._1038 or 1423773_._3_._peg_._1587 or 1423773_._3_._peg_._198 or 1423773_._3_._peg_._199 or 1423773_._3_._peg_._200 or 1423773_._3_._peg_._2251 or 1423773_._3_._peg_._2298 or 1423773_._3_._peg_._2299 or 1423773_._3_._peg_._896 or 1423773_._3_._peg_._901 or 1423773_._3_._peg_._944 or 1423773_._3_._peg_._955)

53. ATP phosphohydrolase (ferric-ion-transporting), EC 3.6.3.30, 7.2.2.e
   H2O [cytosol] + ATP [cytosol] + fe3 [extracellular] → ADP [cytosol] + Phosphate [cytosol] + H+ [cytosol] + fe3 [cytosol]

54. Proton sodium antiport
   H+ [cytosol] + Na+ [extracellular] ⇌ H+ [extracellular] + Na+ [cytosol]
   Genes: (1423773_._3_._peg_._1807 or 1423773_._3_._peg_._2099) or (1423773_._3_._peg_._1655 or 1423773_._3_._peg_._215) or (1423773_._3_._peg_._1655 or 1423773_._3_._peg_._215)

55. manganese transport in via proton symport, EC 2.A.55.-.-
   Mn2+ [extracellular] + H+ [extracellular] → Mn2+ [cytosol] + H+ [cytosol]
   Genes: 1423773_._3_._peg_._1882 or 1423773_._3_._peg_._2172 or 1423773_._3_._peg_._819 or 1423773_._3_._peg_._821 or 1423773_._3_._peg_._918

56. cobalt transport in/out via permease (no H+)
   Co2+ [cytosol] ⇌ Co2+ [extracellular]
   Genes: 1423773_._3_._peg_._1867

57. arsenobetaine transport in via ABC system
   H2O [cytosol] + ATP [cytosol] + ARSENOBETAINE [extracellular] → ADP [cytosol] + Phosphate [cytosol] + H+ [cytosol] + ARSENOBETAINE [cytosol]
   Genes: 1423773_._3_._peg_._1499 and 1423773_._3_._peg_._1500 and 1423773_._3_._peg_._1500

58. L-methionine S-oxide transport via ABC system
   H2O [cytosol] + ATP [cytosol] + L-Methionine S-oxide [extracellular] → ADP [cytosol] + Phosphate [cytosol] + H+ [cytosol] + L-Methionine S-oxide [cytosol]
   Genes: 1423773_._3_._peg_._946 and 1423773_._3_._peg_._948

59. chlorideion transport out via diffusion
   Cl- [cytosol] ⇌ Cl- [extracellular]
   Genes: 1423773_._3_._peg_._2294

60. Mercury (Hg+2) ABC transporter
   H2O [cytosol] + ATP [cytosol] + Hg2+ [cytosol] → ADP [cytosol] + Phosphate [cytosol] + H+ [cytosol] + Hg2+ [extracellular]
   Genes: 1423773_._3_._peg_._111 or 1423773_._3_._peg_._1115 or 1423773_._3_._peg_._1454

61. oligopeptide-transporting ATPase, EC 3.6.3.23, 3.A.1.5.-
   H2O [cytosol] + ATP [cytosol] + Ala-Leu [extracellular] → ADP [cytosol] + Phosphate [cytosol] + H+ [cytosol] + Ala-Leu [cytosol]
   Genes: (1423773_._3_._peg_._204 or 1423773_._3_._peg_._893 or 1423773_._3_._peg_._898) or (1423773_._3_._peg_._202 or 1423773_._3_._peg_._895 or 1423773_._3_._peg_._900) or (1423773_._3_._peg_._203 or 1423773_._3_._peg_._892 or 1423773_._3_._peg_._897) or (1423773_._3_._peg_._1038 or 1423773_._3_._peg_._1587 or 1423773_._3_._peg_._198 or 1423773_._3_._peg_._199 or 1423773_._3_._peg_._200 or 1423773_._3_._peg_._2251 or 1423773_._3_._peg_._2298 or 1423773_._3_._peg_._2299 or 1423773_._3_._peg_._896 or 1423773_._3_._peg_._901 or 1423773_._3_._peg_._944 or 1423773_._3_._peg_._955)

62. oligopeptide-transporting ATPase, EC 3.6.3.23
   H2O [cytosol] + ATP [cytosol] + gly-asp-L [extracellular] → ADP [cytosol] + Phosphate [cytosol] + H+ [cytosol] + gly-asp-L [cytosol]
   Genes: (1423773_._3_._peg_._204 or 1423773_._3_._peg_._893 or 1423773_._3_._peg_._898) or (1423773_._3_._peg_._202 or 1423773_._3_._peg_._895 or 1423773_._3_._peg_._900) or (1423773_._3_._peg_._203 or 1423773_._3_._peg_._892 or 1423773_._3_._peg_._897) or (1423773_._3_._peg_._1038 or 1423773_._3_._peg_._1587 or 1423773_._3_._peg_._198 or 1423773_._3_._peg_._199 or 1423773_._3_._peg_._200 or 1423773_._3_._peg_._2251 or 1423773_._3_._peg_._2298 or 1423773_._3_._peg_._2299 or 1423773_._3_._peg_._896 or 1423773_._3_._peg_._901 or 1423773_._3_._peg_._944 or 1423773_._3_._peg_._955)

63. cytochrome oxidase bd (menaquinol-8: 2 protons)
   0.5 O2 [cytosol] + 2 H+ [cytosol] + Menaquinol 8 [cytosol] → H2O [cytosol] + 2 H+ [extracellular] + Menaquinone 8 [cytosol]
   Genes: 1423773_._3_._peg_._1400 or 1423773_._3_._peg_._1401

64. GLUt2
   L-Glutamate [extracellular] + H+ [extracellular] ⇌ L-Glutamate [cytosol] + H+ [cytosol]
   Genes: 1423773_._3_._peg_._2189

65. Hypoxanthine ion-coupled transport
   H+ [extracellular] + HYXN [extracellular] ⇌ H+ [cytosol] + HYXN [cytosol]
   Genes: 1423773_._3_._peg_._1205 or 1423773_._3_._peg_._1523

66. Crotono-betaine ABC transport
   H2O [cytosol] + ATP [cytosol] + crotonobetaine [extracellular] → ADP [cytosol] + Phosphate [cytosol] + H+ [cytosol] + crotonobetaine [cytosol]
   Genes: 1423773_._3_._peg_._1499 and 1423773_._3_._peg_._1500 and 1423773_._3_._peg_._1500

67. Dipeptide transport via ABC system (gly-pro-L), EC 3.A.1.5.-
   H2O [cytosol] + ATP [cytosol] + gly-pro-L [extracellular] → ADP [cytosol] + Phosphate [cytosol] + H+ [cytosol] + gly-pro-L [cytosol]
   Genes: (1423773_._3_._peg_._204 or 1423773_._3_._peg_._893 or 1423773_._3_._peg_._898) or (1423773_._3_._peg_._202 or 1423773_._3_._peg_._895 or 1423773_._3_._peg_._900) or (1423773_._3_._peg_._203 or 1423773_._3_._peg_._892 or 1423773_._3_._peg_._897) or (1423773_._3_._peg_._1038 or 1423773_._3_._peg_._1587 or 1423773_._3_._peg_._198 or 1423773_._3_._peg_._199 or 1423773_._3_._peg_._200 or 1423773_._3_._peg_._2251 or 1423773_._3_._peg_._2298 or 1423773_._3_._peg_._2299 or 1423773_._3_._peg_._896 or 1423773_._3_._peg_._901 or 1423773_._3_._peg_._944 or 1423773_._3_._peg_._955)

68. Gly-Leu ABC transporters, EC 3.A.1.5.-
   H2O [cytosol] + ATP [cytosol] + Gly-Leu [extracellular] → ADP [cytosol] + Phosphate [cytosol] + H+ [cytosol] + Gly-Leu [cytosol]
   Genes: (1423773_._3_._peg_._204 or 1423773_._3_._peg_._893 or 1423773_._3_._peg_._898) or (1423773_._3_._peg_._202 or 1423773_._3_._peg_._895 or 1423773_._3_._peg_._900) or (1423773_._3_._peg_._203 or 1423773_._3_._peg_._892 or 1423773_._3_._peg_._897) or (1423773_._3_._peg_._1038 or 1423773_._3_._peg_._1587 or 1423773_._3_._peg_._198 or 1423773_._3_._peg_._199 or 1423773_._3_._peg_._200 or 1423773_._3_._peg_._2251 or 1423773_._3_._peg_._2298 or 1423773_._3_._peg_._2299 or 1423773_._3_._peg_._896 or 1423773_._3_._peg_._901 or 1423773_._3_._peg_._944 or 1423773_._3_._peg_._955)

69. O2 transport via diffusion
   O2 [extracellular] ⇌ O2 [cytosol]

70. Dipeptide transport via ABC system (gly-glu)
   H2O [cytosol] + ATP [cytosol] + gly-glu-L [extracellular] → ADP [cytosol] + Phosphate [cytosol] + H+ [cytosol] + gly-glu-L [cytosol]
   Genes: (1423773_._3_._peg_._204 or 1423773_._3_._peg_._893 or 1423773_._3_._peg_._898) or (1423773_._3_._peg_._202 or 1423773_._3_._peg_._895 or 1423773_._3_._peg_._900) or (1423773_._3_._peg_._203 or 1423773_._3_._peg_._892 or 1423773_._3_._peg_._897) or (1423773_._3_._peg_._1038 or 1423773_._3_._peg_._1587 or 1423773_._3_._peg_._198 or 1423773_._3_._peg_._199 or 1423773_._3_._peg_._200 or 1423773_._3_._peg_._2251 or 1423773_._3_._peg_._2298 or 1423773_._3_._peg_._2299 or 1423773_._3_._peg_._896 or 1423773_._3_._peg_._901 or 1423773_._3_._peg_._944 or 1423773_._3_._peg_._955)

71. oligopeptide-transporting ATPase, EC 3.6.3.23, 3.A.1.5.-
   H2O [cytosol] + ATP [cytosol] + Ala-Gln [extracellular] → ADP [cytosol] + Phosphate [cytosol] + H+ [cytosol] + Ala-Gln [cytosol]
   Genes: (1423773_._3_._peg_._204 or 1423773_._3_._peg_._893 or 1423773_._3_._peg_._898) or (1423773_._3_._peg_._202 or 1423773_._3_._peg_._895 or 1423773_._3_._peg_._900) or (1423773_._3_._peg_._203 or 1423773_._3_._peg_._892 or 1423773_._3_._peg_._897) or (1423773_._3_._peg_._1038 or 1423773_._3_._peg_._1587 or 1423773_._3_._peg_._198 or 1423773_._3_._peg_._199 or 1423773_._3_._peg_._200 or 1423773_._3_._peg_._2251 or 1423773_._3_._peg_._2298 or 1423773_._3_._peg_._2299 or 1423773_._3_._peg_._896 or 1423773_._3_._peg_._901 or 1423773_._3_._peg_._944 or 1423773_._3_._peg_._955)

72. Uracil permease, EC 2.A.40.-.-
   H+ [extracellular] + Uracil [extracellular] ⇌ H+ [cytosol] + Uracil [cytosol]
   Genes: 1423773_._3_._peg_._2163 or 1423773_._3_._peg_._2217

73. ATP phosphohydrolase (polar-amino-acid-importing), EC 3.6.3.21, 7.4.2.1
   H2O [cytosol] + ATP [cytosol] + L-Glutamine [extracellular] → ADP [cytosol] + Phosphate [cytosol] + L-Glutamine [cytosol] + H+ [cytosol]
   Genes: 1423773_._3_._peg_._192

74. Dipeptide transport via ABC system (met-ala), EC 3.A.1.5.-
   H2O [cytosol] + ATP [cytosol] + met-L-ala-L [extracellular] → ADP [cytosol] + Phosphate [cytosol] + H+ [cytosol] + met-L-ala-L [cytosol]
   Genes: (1423773_._3_._peg_._204 or 1423773_._3_._peg_._893 or 1423773_._3_._peg_._898) or (1423773_._3_._peg_._202 or 1423773_._3_._peg_._895 or 1423773_._3_._peg_._900) or (1423773_._3_._peg_._203 or 1423773_._3_._peg_._892 or 1423773_._3_._peg_._897) or (1423773_._3_._peg_._1038 or 1423773_._3_._peg_._1587 or 1423773_._3_._peg_._198 or 1423773_._3_._peg_._199 or 1423773_._3_._peg_._200 or 1423773_._3_._peg_._2251 or 1423773_._3_._peg_._2298 or 1423773_._3_._peg_._2299 or 1423773_._3_._peg_._896 or 1423773_._3_._peg_._901 or 1423773_._3_._peg_._944 or 1423773_._3_._peg_._955)

75. Dipeptide transport via ABC system (gly-asn), EC 3.A.1.5.-
   H2O [cytosol] + ATP [cytosol] + gly-asn-L [extracellular] → ADP [cytosol] + Phosphate [cytosol] + H+ [cytosol] + gly-asn-L [cytosol]
   Genes: (1423773_._3_._peg_._204 or 1423773_._3_._peg_._893 or 1423773_._3_._peg_._898) or (1423773_._3_._peg_._202 or 1423773_._3_._peg_._895 or 1423773_._3_._peg_._900) or (1423773_._3_._peg_._203 or 1423773_._3_._peg_._892 or 1423773_._3_._peg_._897) or (1423773_._3_._peg_._1038 or 1423773_._3_._peg_._1587 or 1423773_._3_._peg_._198 or 1423773_._3_._peg_._199 or 1423773_._3_._peg_._200 or 1423773_._3_._peg_._2251 or 1423773_._3_._peg_._2298 or 1423773_._3_._peg_._2299 or 1423773_._3_._peg_._896 or 1423773_._3_._peg_._901 or 1423773_._3_._peg_._944 or 1423773_._3_._peg_._955)

76. Potassium uptake, EC 1.A.1.-.-
   K+ [extracellular] ⇌ K+ [cytosol]
   Genes: 1423773_._3_._peg_._1163

77. Lactose transport via proton symport
   H+ [extracellular] + LACT [extracellular] ⇌ H+ [cytosol] + LACT [cytosol]
   Genes: 1423773_._3_._peg_._752

78. oligopeptide-transporting ATPase, EC 3.6.3.23, 3.A.1.5.-
   H2O [cytosol] + ATP [cytosol] + Ala-His [extracellular] → ADP [cytosol] + Phosphate [cytosol] + H+ [cytosol] + Ala-His [cytosol]
   Genes: (1423773_._3_._peg_._204 or 1423773_._3_._peg_._893 or 1423773_._3_._peg_._898) or (1423773_._3_._peg_._202 or 1423773_._3_._peg_._895 or 1423773_._3_._peg_._900) or (1423773_._3_._peg_._203 or 1423773_._3_._peg_._892 or 1423773_._3_._peg_._897) or (1423773_._3_._peg_._1038 or 1423773_._3_._peg_._1587 or 1423773_._3_._peg_._198 or 1423773_._3_._peg_._199 or 1423773_._3_._peg_._200 or 1423773_._3_._peg_._2251 or 1423773_._3_._peg_._2298 or 1423773_._3_._peg_._2299 or 1423773_._3_._peg_._896 or 1423773_._3_._peg_._901 or 1423773_._3_._peg_._944 or 1423773_._3_._peg_._955)

79. thiamine transport via ABC system, EC 7.6.2.p
   H2O [cytosol] + ATP [cytosol] + Thiamin [extracellular] → ADP [cytosol] + Phosphate [cytosol] + H+ [cytosol] + Thiamin [cytosol]
   Genes: 1423773_._3_._peg_._415 and 1423773_._3_._peg_._416

80. CO2 transporter via diffusion
   CO2 [extracellular] ⇌ CO2 [cytosol]

81. M-diaminopimelic acid ABC transport, EC 7.4.2.-
   H2O [cytosol] + ATP [cytosol] + meso-2,6-Diaminopimelate [extracellular] → ADP [cytosol] + Phosphate [cytosol] + H+ [cytosol] + meso-2,6-Diaminopimelate [cytosol]

82. Octadecanoate transport via proton symport
   H+ [extracellular] + ocdca [extracellular] → H+ [cytosol] + ocdca [cytosol]

83. NMN permease
   Nicotinamide ribonucleotide [extracellular] → Nicotinamide ribonucleotide [cytosol]

84. sulfate transport in via proton symport, EC 2.A.53.-.-
   Sulfate [extracellular] + H+ [extracellular] → Sulfate [cytosol] + H+ [cytosol]

85. Menaquinone transport
   Menaquinone 7 [extracellular] → Menaquinone 7 [cytosol]

86. spermidine transport via ABC system, EC 3.6.3.31
   H2O [cytosol] + ATP [cytosol] + Spermidine [extracellular] → ADP [cytosol] + Phosphate [cytosol] + H+ [cytosol] + Spermidine [cytosol]

87. ARGt2
   L-Arginine [extracellular] + H+ [extracellular] → L-Arginine [cytosol] + H+ [cytosol]

88. L-tryptophan transport in via proton symport, EC 2.A.3.1.-
   L-Tryptophan [extracellular] + H+ [extracellular] → L-Tryptophan [cytosol] + H+ [cytosol]

89. Transport of putrescine, extracellular
   H+ [extracellular] + Putrescine [extracellular] → H+ [cytosol] + Putrescine [cytosol]

90. Dinucleoside transport (dGTP)
   dGTP [extracellular] → dGTP [cytosol]

91. calcium transport in/out via proton antiporter, EC 2.A.19.-.-
   Ca2+ [extracellular] + H+ [cytosol] → Ca2+ [cytosol] + H+ [extracellular]

92. L-valine transport in via proton symport
   H+ [extracellular] + L-Valine [extracellular] → H+ [cytosol] + L-Valine [cytosol]

93. folate transport via proton simport
   H+ [extracellular] + Folate [extracellular] → H+ [cytosol] + Folate [cytosol]

94. Pantothenate sodium symporter
   PAN [extracellular] + Na+ [extracellular] → PAN [cytosol] + Na+ [cytosol]

95. Branched chain amino acid:H+ symporter (Isoleucine)
   H+ [extracellular] + L-Isoleucine [extracellular] → H+ [cytosol] + L-Isoleucine [cytosol]

96. Heme transport via ABC system
   H2O [cytosol] + ATP [cytosol] + Heme [extracellular] → ADP [cytosol] + Phosphate [cytosol] + Heme [cytosol] + H+ [cytosol]

97. Copper transport via ABC system
   H2O [cytosol] + ATP [cytosol] + Cu2+ [extracellular] → ADP [cytosol] + Phosphate [cytosol] + Cu2+ [cytosol] + H+ [cytosol]
   Genes: 1423773_._3_._peg_._111 or 1423773_._3_._peg_._1115 or 1423773_._3_._peg_._1454

98. Copper-transporting ATPase, EC 3.6.3.-, 3.6.3.4, 3.A.3.-.-
   H2O [cytosol] + ATP [cytosol] + Cu2+ [cytosol] → ADP [cytosol] + Phosphate [cytosol] + Cu2+ [extracellular] + H+ [cytosol]
   Genes: 1423773_._3_._peg_._111 or 1423773_._3_._peg_._1115 or 1423773_._3_._peg_._1454

99. Mg2+-importing ATPase, EC 3.6.3.2, 7.2.2.m
   H2O [cytosol] + ATP [cytosol] + Mg [extracellular] → ADP [cytosol] + Phosphate [cytosol] + H+ [cytosol] + Mg [cytosol]

100. magnesium transport in/out via permease (no H+), EC 1.A.35.-.-
   Mg [cytosol] ⇌ Mg [extracellular]
   Genes: 1423773_._3_._peg_._1867

Genes: 1423773_._3_._peg_._1400, 1423773_._3_._peg_._946, 1423773_._3_._peg_._948, 1423773_._3_._peg_._111, 1423773_._3_._peg_._1115, 1423773_._3_._peg_._1454, 1423773_._3_._peg_._1184, 1423773_._3_._peg_._15, 1423773_._3_._peg_._204, 1423773_._3_._peg_._893, 1423773_._3_._peg_._898, 1423773_._3_._peg_._202, 1423773_._3_._peg_._895, 1423773_._3_._peg_._900, 1423773_._3_._peg_._203, 1423773_._3_._peg_._892, 1423773_._3_._peg_._897, 1423773_._3_._peg_._1038, 1423773_._3_._peg_._1587, 1423773_._3_._peg_._198, 1423773_._3_._peg_._199, 1423773_._3_._peg_._200, 1423773_._3_._peg_._2251, 1423773_._3_._peg_._2298, 1423773_._3_._peg_._2299, 1423773_._3_._peg_._896, 1423773_._3_._peg_._901, 1423773_._3_._peg_._944, 1423773_._3_._peg_._955, 1423773_._3_._peg_._247, 1423773_._3_._peg_._1386, 1423773_._3_._peg_._271, 1423773_._3_._peg_._281, 1423773_._3_._peg_._693, 1423773_._3_._peg_._1839, 1423773_._3_._peg_._1847, 1423773_._3_._peg_._234, 1423773_._3_._peg_._1611, 1423773_._3_._peg_._383, 1423773_._3_._peg_._1612, 1423773_._3_._peg_._384, 1423773_._3_._peg_._1613, 1423773_._3_._peg_._385, 1423773_._3_._peg_._1614, 1423773_._3_._peg_._1615, 1423773_._3_._peg_._386, 1423773_._3_._peg_._1401, 1423773_._3_._peg_._1899, 1423773_._3_._peg_._1783, 1423773_._3_._peg_._1789, 1423773_._3_._peg_._2276, 1423773_._3_._peg_._837, 1423773_._3_._peg_._838, 1423773_._3_._peg_._90, 1423773_._3_._peg_._122, 1423773_._3_._peg_._840, 1423773_._3_._peg_._2189, 1423773_._3_._peg_._1499, 1423773_._3_._peg_._1500, 1423773_._3_._peg_._403, 1423773_._3_._peg_._2163, 1423773_._3_._peg_._27, 1423773_._3_._peg_._1718, 1423773_._3_._peg_._1720, 1423773_._3_._peg_._1721, 1423773_._3_._peg_._1719, 1423773_._3_._peg_._722, 1423773_._3_._peg_._1807, 1423773_._3_._peg_._2099, 1423773_._3_._peg_._1655, 1423773_._3_._peg_._215, 1423773_._3_._peg_._1882, 1423773_._3_._peg_._2172, 1423773_._3_._peg_._819, 1423773_._3_._peg_._821, 1423773_._3_._peg_._918, 1423773_._3_._peg_._1867, 1423773_._3_._peg_._2294, 1423773_._3_._peg_._1205, 1423773_._3_._peg_._1523, 1423773_._3_._peg_._2217, 1423773_._3_._peg_._192, 1423773_._3_._peg_._1163, 1423773_._3_._peg_._752, 1423773_._3_._peg_._415, 1423773_._3_._peg_._416

Subsystem: Transport